A KEGG organism pathway
Organism: Sphingobium chlorophenolicum (Prokaryotes > Bacteria > Alphaproteobacteria > Sphingobium)
Derived from the reference map by orthology, which does not show that the pathway is active here.

[Reactions]
* L-Tyrosine => L-Tyrosyl-tRNA(Tyr). ATP + L-Tyrosine + tRNA(Tyr) <=> AMP + Diphosphate + L-Tyrosyl-tRNA(Tyr) (R02918, EC 6.1.1.1). Catalysed by tyrosyl-tRNA synthetase: Sphch_0526.
* L-Alanine => L-Alanyl-tRNA. ATP + L-Alanine + tRNA(Ala) <=> AMP + Diphosphate + L-Alanyl-tRNA (R03038, EC 6.1.1.7). Catalysed by alanyl-tRNA synthetase: Sphch_0645.
* L-Arginine => L-Arginyl-tRNA(Arg). ATP + L-Arginine + tRNA(Arg) <=> AMP + Diphosphate + L-Arginyl-tRNA(Arg) (R03646, EC 6.1.1.19). Catalysed by arginyl-tRNA synthetase: Sphch_1445.
* L-Asparaginyl-tRNA(Asn) => L-Aspartyl-tRNA(Asn). L-Asparaginyl-tRNA(Asn) + L-Glutamate + Orthophosphate + ADP <=> L-Aspartyl-tRNA(Asn) + L-Glutamine + ATP + H2O (R04212, EC 6.3.5.6). Catalysed by aspartyl-tRNA(Asn)/glutamyl-tRNA(Gln) amidotransferase subunit A: Sphch_0574; aspartyl-tRNA(Asn)/glutamyl-tRNA(Gln) amidotransferase subunit B: Sphch_0575; aspartyl-tRNA(Asn)/glutamyl-tRNA(Gln) amidotransferase subunit C: Sphch_0573.
* L-Cysteine => L-Cysteinyl-tRNA(Cys). ATP + L-Cysteine + tRNA(Cys) <=> AMP + Diphosphate + L-Cysteinyl-tRNA(Cys) (R03650, EC 6.1.1.16). Catalysed by cysteinyl-tRNA synthetase: Sphch_1686.
* Glutaminyl-tRNA => L-Glutamyl-tRNA(Gln). Glutaminyl-tRNA + L-Glutamate + Orthophosphate + ADP <=> L-Glutamyl-tRNA(Gln) + L-Glutamine + ATP + H2O (R03905, EC 6.3.5.7). Catalysed by aspartyl-tRNA(Asn)/glutamyl-tRNA(Gln) amidotransferase subunit A: Sphch_0574; aspartyl-tRNA(Asn)/glutamyl-tRNA(Gln) amidotransferase subunit B: Sphch_0575; aspartyl-tRNA(Asn)/glutamyl-tRNA(Gln) amidotransferase subunit C: Sphch_0573.
* Glycine => Glycyl-tRNA(Gly). ATP + Glycine + tRNA(Gly) <=> AMP + Diphosphate + Glycyl-tRNA(Gly) (R03654, EC 6.1.1.14). Catalysed by glycyl-tRNA synthetase alpha chain: Sphch_0832; glycyl-tRNA synthetase beta chain: Sphch_0831.
* L-Histidine => L-Histidyl-tRNA(His). ATP + L-Histidine + tRNA(His) <=> AMP + Diphosphate + L-Histidyl-tRNA(His) (R03655, EC 6.1.1.21). Catalysed by histidyl-tRNA synthetase: Sphch_2284.
* L-Isoleucine => L-Isoleucyl-tRNA(Ile). ATP + L-Isoleucine + tRNA(Ile) <=> AMP + Diphosphate + L-Isoleucyl-tRNA(Ile) (R03656, EC 6.1.1.5). Catalysed by isoleucyl-tRNA synthetase: Sphch_1128.
* L-Leucine => L-Leucyl-tRNA. ATP + L-Leucine + tRNA(Leu) <=> AMP + Diphosphate + L-Leucyl-tRNA (R03657, EC 6.1.1.4). Catalysed by leucyl-tRNA synthetase: Sphch_2242.
* L-Lysine => L-Lysyl-tRNA. ATP + L-Lysine + tRNA(Lys) <=> AMP + Diphosphate + L-Lysyl-tRNA (R03658, EC 6.1.1.6). Catalysed by lysyl-tRNA synthetase, class I: Sphch_0021.
* L-Methionine => L-Methionyl-tRNA. ATP + L-Methionine + tRNA(Met) <=> AMP + Diphosphate + L-Methionyl-tRNA (R03659, EC 6.1.1.10). Catalysed by methionyl-tRNA synthetase: Sphch_0715.
* L-Methionyl-tRNA + 10-Formyltetrahydrofolate <=> Tetrahydrofolate + N-Formylmethionyl-tRNA (R03940, EC 2.1.2.9). Catalysed by methionyl-tRNA formyltransferase: Sphch_1545, Sphch_2189.
* L-Phenylalanine => L-Phenylalanyl-tRNA(Phe). ATP + L-Phenylalanine + tRNA(Phe) <=> AMP + Diphosphate + L-Phenylalanyl-tRNA(Phe) (R03660, EC 6.1.1.20). Catalysed by phenylalanyl-tRNA synthetase alpha chain: Sphch_2340; phenylalanyl-tRNA synthetase beta chain: Sphch_2341.
* L-Proline => L-Prolyl-tRNA(Pro). ATP + L-Proline + tRNA(Pro) <=> AMP + Diphosphate + L-Prolyl-tRNA(Pro) (R03661, EC 6.1.1.15). Catalysed by prolyl-tRNA synthetase: Sphch_0753.
* L-Serine => L-Seryl-tRNA(Ser). ATP + L-Serine + tRNA(Ser) <=> AMP + Diphosphate + L-Seryl-tRNA(Ser) (R03662, EC 6.1.1.11). Catalysed by seryl-tRNA synthetase: Sphch_0244.
* L-Threonine => L-Threonyl-tRNA(Thr). ATP + L-Threonine + tRNA(Thr) <=> AMP + Diphosphate + L-Threonyl-tRNA(Thr) (R03663, EC 6.1.1.3). Catalysed by threonyl-tRNA synthetase: Sphch_1591.
* L-Tryptophan => L-Tryptophanyl-tRNA(Trp). ATP + L-Tryptophan + tRNA(Trp) <=> AMP + Diphosphate + L-Tryptophanyl-tRNA(Trp) (R03664, EC 6.1.1.2). Catalysed by tryptophanyl-tRNA synthetase: Sphch_0004.
* L-Valine => L-Valyl-tRNA(Val). ATP + L-Valine + tRNA(Val) <=> AMP + Diphosphate + L-Valyl-tRNA(Val) (R03665, EC 6.1.1.9). Catalysed by valyl-tRNA synthetase: Sphch_0048.
* L-Aspartate => L-Aspartyl-tRNA(Asp). tRNA(Asp) + L-Aspartate + ATP <=> L-Aspartyl-tRNA(Asp) + Diphosphate + AMP (R05577, EC 6.1.1.12). Catalysed by aspartyl-tRNA synthetase: Sphch_1796.
* L-Glutamate => L-Glutamyl-tRNA(Glu). tRNA(Glu) + L-Glutamate + ATP <=> L-Glutamyl-tRNA(Glu) + Diphosphate + AMP (R05578, EC 6.1.1.17). Catalysed by glutamyl-tRNA synthetase: Sphch_1747, Sphch_2331.
* L-Serine => L-Seryl-tRNA(Sec). ATP + L-Serine + tRNA(Sec) <=> AMP + Diphosphate + L-Seryl-tRNA(Sec) (R08218, EC 6.1.1.11). Catalysed by seryl-tRNA synthetase: Sphch_0244.

[Other genes on the map]
* Sphch_R0009: tRNA-Ala [K14218]
* Sphch_R0010: tRNA-Ala [K14218]
* Sphch_R0028: tRNA-Ala [K14218]
* Sphch_R0045: tRNA-Ala [K14218]
* Sphch_R0060: tRNA-Ala [K14218]
* Sphch_R0065: tRNA-Ala [K14218]
* Sphch_R0015: tRNA-Arg [K14219]
* Sphch_R0016: tRNA-Arg [K14219]
* Sphch_R0020: tRNA-Arg [K14219]
* Sphch_R0029: tRNA-Arg [K14219]
* Sphch_R0030: tRNA-Arg [K14219]
* Sphch_R0003: tRNA-Asn [K14220]
* Sphch_R0004: tRNA-Asn [K14220]
* Sphch_R0024: tRNA-Asp [K14221]
* Sphch_R0025: tRNA-Asp [K14221]
* Sphch_R0032: tRNA-Cys [K14222]
* Sphch_R0055: tRNA-Gln [K14223]
* Sphch_R0057: tRNA-Gln [K14223]
* Sphch_R0001: tRNA-Glu [K14224]
* Sphch_R0034: tRNA-Glu [K14224]
* Sphch_R0022: tRNA-Gly [K14225]
* Sphch_R0040: tRNA-Gly [K14225]
* Sphch_R0052: tRNA-Gly [K14225]
* Sphch_R0007: tRNA-His [K14226]
* Sphch_R0044: tRNA-Ile [K14227]
* Sphch_R0059: tRNA-Ile [K14227]
* Sphch_R0066: tRNA-Ile [K14227]
* Sphch_R0008: tRNA-Leu [K14228]
* Sphch_R0019: tRNA-Leu [K14228]
* Sphch_R0021: tRNA-Leu [K14228]
* Sphch_R0036: tRNA-Leu [K14228]
* Sphch_R0041: tRNA-Leu [K14228]
* Sphch_R0005: tRNA-Lys [K14229]
* Sphch_R0017: tRNA-Lys [K14229]
* Sphch_R0018: tRNA-Lys [K14229]
* Sphch_R0011: tRNA-Met [K14230]
* Sphch_R0027: tRNA-Met [K14230]
* Sphch_R0048: tRNA-Met [K14230]
* Sphch_R0049: tRNA-Phe [K14231]
* Sphch_R0012: tRNA-Pro [K14232]
* Sphch_R0026: tRNA-Pro [K14232]
* Sphch_R0035: tRNA-Pro [K14232]
* Sphch_R0013: tRNA-Ser [K14233]
* Sphch_R0042: tRNA-Ser [K14233]
* Sphch_R0050: tRNA-Ser [K14233]
* Sphch_R0051: tRNA-Ser [K14233]
* Sphch_R0002: tRNA-Thr [K14234]
* Sphch_R0038: tRNA-Thr [K14234]
* Sphch_R0039: tRNA-Thr [K14234]
* Sphch_R0056: tRNA-Thr [K14234]
* Sphch_R0054: tRNA-Trp [K14235]
* Sphch_R0031: tRNA-Tyr [K14236]
* Sphch_R0014: tRNA-Val [K14237]
* Sphch_R0037: tRNA-Val [K14237]
* Sphch_R0053: tRNA-Val [K14237]

The pathway described above: Aminoacyl-tRNA biosynthesis - Sphingobium chlorophenolicum
KEGG pathway sch00970
Class: Genetic Information Processing > Translation
